Lipid metabolism > glycerolipid biosynthesis > phosphatidylglycerol > phosphatidylglycerophosphate phosphatase (PGPP)
Solanum tuberosum, MapMan bin assignment (PLAZA 5.0)

Identifier: 5.2.7.3
Parent bin: Lipid metabolism > glycerolipid biosynthesis > phosphatidylglycerol

Genes assigned to this bin (2):
- LOC102595000 (uncharacterized LOC102595000)
- LOC102598279 (uncharacterized LOC102598279)
